A KEGG organism pathway
Organism: Yersinia pseudotuberculosis IP 31758 (serotype O:1b) (Prokaryotes > Bacteria > Enterobacteria > Yersinia)
The steps and any description are KEGG's general ones. This genome's genes are matched to them by orthology.

[Reaction sequence 1]
(1) Acetyl-CoA <=> Acetyl phosphate. Acetyl-CoA + Orthophosphate <=> CoA + Acetyl phosphate (R00230, EC 2.3.1.8). Catalysed by phosphate acetyltransferase: pta (YpsIP31758_1442).
(2) Acetyl phosphate <=> Acetate. ATP + Acetate <=> ADP + Acetyl phosphate (R00315, EC 2.7.2.1). Catalysed by acetate kinase: ackA (YpsIP31758_1443).

[Further reactions]
* Taurine => 5-L-Glutamyl-taurine. (5-L-Glutamyl)-peptide + Taurine <=> Peptide + 5-L-Glutamyl-taurine (R01687, EC 2.3.2.2). Catalysed by gamma-glutamyltranspeptidase / glutathione hydrolase: ggt (YpsIP31758_3128).
* Taurine => Aminoacetaldehyde + Sulfite. Taurine + 2-Oxoglutarate + Oxygen <=> Sulfite + Aminoacetaldehyde + Succinate + CO2 (R05320, EC 1.14.11.17). Catalysed by taurine dioxygenase: tauD (YpsIP31758_3935).

[Compounds on the reference map, across all species]
Pyruvate; Acetyl-CoA; L-Glutamate; 2-Oxoglutarate; Acetate; L-Alanine; Acetaldehyde; Sulfite; L-Cysteine; Acetyl phosphate; Taurine; L-Cysteate; Hypotaurine; Sulfoacetaldehyde; 3-Sulfino-L-alanine; Cysteamine; Taurocyamine; N-Phosphotaurocyamine; Taurocholate; 2-Hydroxyethanesulfonate; 5-L-Glutamyl-taurine; Aminoacetaldehyde; Sulfoacetate; Sulfoacetyl-CoA

This pathway is Taurine and hypotaurine metabolism - Yersinia pseudotuberculosis IP 31758 (serotype O:1b).
KEGG pathway ypi00430
Class: Metabolism > Metabolism of other amino acids

[Modules complete in this genome]
* Phosphate acetyltransferase-acetate kinase pathway, acetyl-CoA => acetate (M00579)

[Related pathways]
* Cysteine and methionine metabolism; Cyanoamino acid metabolism; Glutathione metabolism; Pyruvate metabolism; Sulfur metabolism
